# Ribosome biogenesis in eukaryotes - Acinetobacter wuhouensis
KEGG pathway awu03008
Organism: Acinetobacter wuhouensis (Prokaryotes > Bacteria > other Gammaproteobacteria > Acinetobacter)
Projected from a reference pathway through KEGG orthologs, so not all of it need apply to this organism.
Class: Genetic Information Processing > Translation

[Genes]
  BEN71_13260: ribonuclease III [K03685; EC 3.1.26.3]
  BEN71_16225: oligoribonuclease [K13288; EC 3.1.-.-]
